Glycogen biosynthesis in Acipenser ruthenus

Class: Glycan biosynthesis. Proteins placed by automatic annotation (unreviewed entries).

Member: glycogen(starch) synthase (EC 2.4.1.11). Genes: EOD39_19309 (A0A444UYH1), EOD39_12326 (A0A662YSY6)
  [(1->4)-alpha-D-glucosyl](n) + UDP-alpha-D-glucose = [(1->4)-alpha-D-glucosyl](n+1) + UDP + H(+) [RHEA:18549]
Member: UTP--glucose-1-phosphate uridylyltransferase (EC 2.7.7.9). Genes: EOD39_2446 (A0A444U176), EOD39_8492 (A0A444U3R1), EOD39_8493 (A0A444U3U5)
  alpha-D-glucose 1-phosphate + UTP + H(+) = UDP-alpha-D-glucose + diphosphate [RHEA:19889]
